[NiFe] hydrogenase maturation in Candidatus Accumulibacter adjunctus

Class: Protein modification. Proteins placed by automatic annotation (unreviewed entries).

Member. Genes: hypF (AW08_00422, A0A011NX64)
  C-terminal L-cysteinyl-[HypE protein] + carbamoyl phosphate + ATP + H2O = C-terminal S-carboxamide-L-cysteinyl-[HypE protein] + AMP + phosphate + diphosphate + H(+) [RHEA:55636]
